Riboflavin biosynthesis in Salinibacterium xinjiangense

Class: Cofactor biosynthesis. Proteins placed by automatic annotation (unreviewed entries).

Sub-pathway: 2-hydroxy-3-oxobutyl phosphate from D-ribulose 5-phosphate
Step 1 of 1: 3,4-dihydroxy-2-butanone-4-phosphate synthase (EC 4.1.99.12); GTP cyclohydrolase II (EC 3.5.4.25). Genes: ribA (SAMN06296378_1150, A0A2C8Z9W4)
  D-ribulose 5-phosphate = (2S)-2-hydroxy-3-oxobutyl phosphate + formate + H(+) [RHEA:18457]
  GTP + 4 H2O = 2,5-diamino-6-hydroxy-4-(5-phosphoribosylamino)-pyrimidine + formate + 2 phosphate + 3 H(+) [RHEA:23704]

Sub-pathway: 5-amino-6-(D-ribitylamino)uracil from GTP
Step 2 of 4: diaminohydroxyphosphoribosylaminopyrimidine deaminase (EC 3.5.4.26); 5-amino-6-(5-phosphoribosylamino)uracil reductase (EC 1.1.1.193). Genes: SAMN06296378_1152 (A0A2C8Z9S9)
  2,5-diamino-6-hydroxy-4-(5-phosphoribosylamino)-pyrimidine + H2O + H(+) = 5-amino-6-(5-phospho-D-ribosylamino)uracil + NH4(+) [RHEA:21868]
  5-amino-6-(5-phospho-D-ribitylamino)uracil + NADP(+) = 5-amino-6-(5-phospho-D-ribosylamino)uracil + NADPH + H(+) [RHEA:17845]

Sub-pathway: riboflavin from 2-hydroxy-3-oxobutyl phosphate and 5-amino-6-(D-ribitylamino)uracil
Step 1 of 2: 6,7-dimethyl-8-ribityllumazine synthase (EC 2.5.1.78). Genes: ribH (SAMN06296378_1149, A0A2C8Z9Z3)
  (2S)-2-hydroxy-3-oxobutyl phosphate + 5-amino-6-(D-ribitylamino)uracil = 6,7-dimethyl-8-(1-D-ribityl)lumazine + phosphate + 2 H2O + H(+) [RHEA:26152]
